LPS core biosynthesis in Roseateles saccharophilus

Class: Bacterial outer membrane biogenesis. Proteins placed by automatic annotation (unreviewed entries).

Member: lipid IVA 3-deoxy-D-manno-octulosonic acid transferase (EC 2.4.99.12). Genes: EV671_10192 (A0A4R3UT41)
  lipid IVA (E. coli) + CMP-3-deoxy-beta-D-manno-octulosonate = alpha-Kdo-(2->6)-lipid IVA (E. coli) + CMP + H(+) [RHEA:28066]
